One subsystem of AGORA2 Enterococcus faecalis ERR2230117, a genome-scale metabolic model of Enterococcus faecalis ERR2230117, version 2.01: 11 reactions and 13 genes.

- N6-(1,2-Dicarboxyethyl)-AMP <=> AMP + Fumarate in the cytosol. adenylsuccinate lyase (EC 4.3.2.2), encoded by ERR2230117.contigs.RAST.CDS.2410.
- (S)-2-[5-Amino-1-(5-phospho-D-ribosyl)imidazole-4-carboxamido]succinate <=> 5-Amino-1-(5-Phospho-D-ribosyl)imidazole-4-carboxamide + Fumarate in the cytosol. adenylosuccinate lyase (EC 4.3.2.2), encoded by ERR2230117.contigs.RAST.CDS.2410.
- 10-Formyltetrahydrofolate + 5-Amino-1-(5-Phospho-D-ribosyl)imidazole-4-carboxamide <=> 5-Formamido-1-(5-phospho-D-ribosyl)imidazole-4-carboxamide + 5,6,7,8-Tetrahydrofolate in the cytosol. Phosphoribosylaminoimidazolecarboxamide Formyltransferase (EC 2.1.2.3), encoded by ERR2230117.contigs.RAST.CDS.1876 and ERR2230117.contigs.RAST.CDS.1876.
- H2O + IMP <=> 5-Formamido-1-(5-phospho-D-ribosyl)imidazole-4-carboxamide in the cytosol. IMP Cyclohydrolase (EC 2.1.2.3, 3.5.4.10), encoded by ERR2230117.contigs.RAST.CDS.1876 and ERR2230117.contigs.RAST.CDS.1876.
- L-glutamine + H2O + 5-Phospho-alpha-D-ribose 1-diphosphate => L-glutamate + Diphosphate + 5-Phospho-beta-D-ribosylamine in the cytosol. Glutamine Phosphoribosyldiphosphate Amidotransferase (EC 2.4.2.14), encoded by ERR2230117.contigs.RAST.CDS.1873.
- ATP + Glycine + 5-Phospho-beta-D-ribosylamine => ADP + N1-(5-Phospho-D-ribosyl)glycinamide + H+ + phosphate in the cytosol. phosphoribosylglycinamide synthetase (EC 6.3.4.13), encoded by ERR2230117.contigs.RAST.CDS.1877.
- 10-Formyltetrahydrofolate + N1-(5-Phospho-D-ribosyl)glycinamide => N2-Formyl-N1-(5-phospho-D-ribosyl)glycinamide + H+ + 5,6,7,8-Tetrahydrofolate in the cytosol. phosphoribosylglycinamide formyltransferase, irreversible (EC 2.1.2.2), encoded by ERR2230117.contigs.RAST.CDS.1875.
- ATP + N2-Formyl-N1-(5-phospho-D-ribosyl)glycinamide + L-glutamine + H2O => ADP + 2-(Formamido)-N1-(5-phospho-D-ribosyl)acetamidine + L-glutamate + H+ + phosphate in the cytosol. Phosphoribosylformylglycinamidine Synthase (EC 6.3.5.3), encoded by ERR2230117.contigs.RAST.CDS.1872 and ERR2230117.contigs.RAST.CDS.1871 and ERR2230117.contigs.RAST.CDS.1870.
- ATP + 2-(Formamido)-N1-(5-phospho-D-ribosyl)acetamidine => ADP + 5-amino-1-(5-phospho-D-ribosyl)imidazole + 2 H+ + phosphate in the cytosol. phosphoribosylaminoimidazole synthase (EC 6.3.3.1), encoded by ERR2230117.contigs.RAST.CDS.1874.
- 5-amino-1-(5-phospho-D-ribosyl)imidazole + ATP + Bicarbonate => 5-amino-1-(5-phospho-D-ribosyl)imidazole-4-carboxylate + ADP + H+ + phosphate in the cytosol. Phosphoribosylaminoimidazole carboxylase (EC 4.1.1.21), encoded by ERR2230117.contigs.RAST.CDS.1867 and (ERR2230117.contigs.RAST.CDS.1868 or ERR2230117.contigs.RAST.CDS.2411).
- 5-amino-1-(5-phospho-D-ribosyl)imidazole-4-carboxylate + L-aspartate + ATP => (S)-2-[5-Amino-1-(5-phospho-D-ribosyl)imidazole-4-carboxamido]succinate + ADP + H+ + phosphate in the cytosol. phosphoribosylaminoimidazolesuccinocarboxamide synthase (EC 6.3.2.6), encoded by ERR2230117.contigs.RAST.CDS.1869.

Subsystem: Purine synthesis